L-proline biosynthesis in Paenibacillus xylanivorans

Class: Amino-acid biosynthesis. Proteins placed by automatic annotation (unreviewed entries).

Sub-pathway: L-glutamate 5-semialdehyde from L-glutamate
Step 1 of 2: glutamate 5-kinase (EC 2.7.2.11). Genes: proB (AMS66_10445, A0A0M9BPD0)
  L-glutamate + ATP = L-glutamyl 5-phosphate + ADP [RHEA:14877]
Step 2 of 2: glutamate-5-semialdehyde dehydrogenase (EC 1.2.1.41). Genes: proA (AMS66_10440, A0A0M9BQW5)
  L-glutamate 5-semialdehyde + phosphate + NADP(+) = L-glutamyl 5-phosphate + NADPH + H(+) [RHEA:19541]

Sub-pathway: L-glutamate 5-semialdehyde from L-ornithine
Step 1 of 1: ornithine aminotransferase (EC 2.6.1.13). Genes: rocD (AMS66_01200, A0A0M9BSS9)
  a 2-oxocarboxylate + L-ornithine = L-glutamate 5-semialdehyde + an L-alpha-amino acid [RHEA:13877]

Sub-pathway: L-proline from L-glutamate 5-semialdehyde
Step 1 of 1: pyrroline-5-carboxylate reductase (EC 1.5.1.2). Genes: proC (AMS66_10435, A0A0N0UHX1)
  L-proline + NAD(+) = (S)-1-pyrroline-5-carboxylate + NADH + 2 H(+) [RHEA:14105]
  L-proline + NADP(+) = (S)-1-pyrroline-5-carboxylate + NADPH + 2 H(+) [RHEA:14109]
Step 1 of 1: pyrroline-5-carboxylate reductase (EC 1.5.1.2). Genes: proC (AMS66_13560, A0A0M9BNQ7)
  L-proline + NADP(+) = (S)-1-pyrroline-5-carboxylate + NADPH + 2 H(+) [RHEA:14109]
  L-proline + NAD(+) = (S)-1-pyrroline-5-carboxylate + NADH + 2 H(+) [RHEA:14105]
